Carbohydrate-active enzymes of one genome, by CAZy family (locus or protein name [GenBank protein]).
Glycoside Hydrolases (GH) in 878 proteins; GlycosylTransferases (GT) in 1312 proteins; Polysaccharide Lyases (PL) in 42 proteins; Carbohydrate Esterases (CE) in 160 proteins; Auxiliary Activitys (AA) in 186 proteins; Carbohydrate-Binding Modules (CBM) in 210 proteins

GH77
  CSL618_LOCUS2085 [CAL5365542.1]
  CSZJ_LOCUS2014 [CAL5368756.1]
  CSZJ_LOCUS12395 (fragment) [CAL5389145.1]
  CSL618_LOCUS23075 (fragment) [CAL5411058.1]
GH79
  CSL618_LOCUS40897 [CAL5444955.1]
  CSZJ_LOCUS5132 [CAL5374566.1]
  CSL618_LOCUS17877 [CAL5400453.1]
  CSL618_LOCUS5206 [CAL5372313.1]
  CSL618_LOCUS37346 (fragment) [CAL5440179.1]
  CSL618_LOCUS17878 [CAL5400454.1]
  CSL618_LOCUS39363 [CAL5443415.1]
  CSL618_LOCUS24034 (fragment) [CAL5412024.1]
  CSL618_LOCUS33186 [CAL5430820.1]
  CSL618_LOCUS40440 (fragment) [CAL5444497.1]
  CSZJ_LOCUS8759 (fragment) [CAL5381682.1]
  CSL618_LOCUS7299 (fragment) [CAL5377266.1]
  CSZJ_LOCUS7257 (fragment) [CAL5378673.1]
GH81
  CSL618_LOCUS3032 [CAL5367451.1]
  CSZJ_LOCUS2962 [CAL5369712.1]
  CSZJ_LOCUS2959 [CAL5369708.1]
  CSL618_LOCUS3030 [CAL5367447.1]
  CSZJ_LOCUS4065 [CAL5372420.1]
  CSL618_LOCUS3027 [CAL5367439.1]
  CSZJ_LOCUS2960 [CAL5369709.1]
  CSZJ_LOCUS2961 [CAL5369711.1]
  CSL618_LOCUS4102 [CAL5370791.1]
GH85
  CSZJ_LOCUS839 [CAL5366410.1]
  CSL618_LOCUS884 [CAL5363924.1]
  CSL618_LOCUS26478 (fragment) [CAL5417323.1]
GH89
  CSZJ_LOCUS7685 (fragment) [CAL5379531.1]
  CSL618_LOCUS5316 [CAL5372535.1]
  CSZJ_LOCUS8857 [CAL5381880.1]
  CSL618_LOCUS9094 [CAL5380297.1]
  CSZJ_LOCUS5245 [CAL5374798.1]
GH95
  CSL618_LOCUS7484 [CAL5377454.1]
  CSL618_LOCUS7483 (fragment) [CAL5377453.1]
  CSZJ_LOCUS7430 [CAL5379023.1]
  CSZJ_LOCUS7429 [CAL5379019.1]
  CSL618_LOCUS36438 [CAL5438084.1]
  CSAJ_LOCUS35993 [CAL5358074.1]
  CSAJ_LOCUS7416 [CAL5329348.1]
  CSAJ_LOCUS7414 [CAL5329346.1]
GH100
  CSL618_LOCUS8212 [CAL5378526.1]
  CSZJ_LOCUS11646 [CAL5387692.1]
  CSL618_LOCUS35528 [CAL5436253.1]
  CSZJ_LOCUS317 [CAL5365361.1]
  CSL618_LOCUS10094 [CAL5382303.1]
  CSL618_LOCUS19448 [CAL5402033.1]
  CSL618_LOCUS26425 (fragment) [CAL5417270.1]
  CSL618_LOCUS24982 [CAL5415261.1]
  CSZJ_LOCUS302 [CAL5365329.1]
  CSL618_LOCUS19647 [CAL5402232.1]
  CSZJ_LOCUS306 (fragment) [CAL5365339.1]
  CSZJ_LOCUS304 (fragment) [CAL5365335.1]
  CSL618_LOCUS17204 (fragment) [CAL5399559.1]
  CSL618_LOCUS27596 [CAL5418449.1]
  CSL618_LOCUS21551 [CAL5407057.1]
  CSZJ_LOCUS310 (fragment) [CAL5365347.1]
  CSZJ_LOCUS12189 (fragment) [CAL5388786.1]
  CSZJ_LOCUS9871 [CAL5383176.1]
  CSZJ_LOCUS8131 [CAL5380424.1]
  CSL618_LOCUS328 [CAL5363367.1]
  CSL618_LOCUS11771 [CAL5385481.1]
GH116
  CSL618_LOCUS19177 [CAL5401760.1]
  CSL618_LOCUS25817 (fragment) [CAL5416657.1]
  CSL618_LOCUS26382 [CAL5417227.1]
GH123
  CSL618_LOCUS10527 (fragment) [CAL5383606.1]
  CSZJ_LOCUS10314 [CAL5385018.1]
GH146
  CSL618_LOCUS30717 (fragment) [CAL5426243.1]
  CSL618_LOCUS11874 (fragment) [CAL5385691.1]
  CSL618_LOCUS15351 (fragment) [CAL5394657.1]
  CSL618_LOCUS22903 (fragment) [CAL5410854.1]
  CSL618_LOCUS15334 (fragment) [CAL5394640.1]
  CSL618_LOCUS36327 [CAL5437860.1]
  CSL618_LOCUS15339 (fragment) [CAL5394642.1]
  CSL618_LOCUS30662 [CAL5426187.1]
GH152
  CSL618_LOCUS29363 [CAL5422600.1]
  CSL618_LOCUS3306 [CAL5367999.1]
  CSL618_LOCUS632 [CAL5363669.1]
  CSL618_LOCUS13191 [CAL5388339.1]
  CSL618_LOCUS32754 (fragment) [CAL5430370.1]
  CSZJ_LOCUS621 [CAL5365968.1]
  CSL618_LOCUS41210 [CAL5445268.1]
  CSL618_LOCUS38451 [CAL5442405.1]
  CSL618_LOCUS10541 [CAL5383620.1]
  CSZJ_LOCUS11345 [CAL5387088.1]
  CSL618_LOCUS10369 [CAL5383448.1]
  CSL618_LOCUS9191 [CAL5380491.1]
  CSL618_LOCUS3915 [CAL5370602.1]
  CSZJ_LOCUS2337 [CAL5369082.1]
  CSL618_LOCUS19678 [CAL5402263.1]
  CSZJ_LOCUS1559 [CAL5367854.1]
  CSL618_LOCUS27619 [CAL5418472.1]
  CSL618_LOCUS34280 [CAL5433022.1]
  CSL618_LOCUS37365 (fragment) [CAL5440217.1]
  CSZJ_LOCUS10160 [CAL5384708.1]
  CSZJ_LOCUS8972 [CAL5382110.1]
  CSL618_LOCUS22542 [CAL5408056.1]
  CSZJ_LOCUS7787 [CAL5379735.1]
  CSL618_LOCUS36956 (fragment) [CAL5439122.1]
  CSL618_LOCUS5363 [CAL5372631.1]
  CSZJ_LOCUS3239 [CAL5369991.1]
  CSZJ_LOCUS7014 [CAL5378181.1]
  CSZJ_LOCUS2338 [CAL5369083.1]
  CSL618_LOCUS7855 [CAL5377826.1]
  CSL618_LOCUS38450 [CAL5442403.1]
  CSZJ_LOCUS3853 [CAL5371990.1]
  CSZJ_LOCUS4547 [CAL5373390.1]
  CSL618_LOCUS1633 [CAL5364679.1]
  CSL618_LOCUS11544 [CAL5385025.1]
  CSL618_LOCUS4630 [CAL5371324.1]
  CSL618_LOCUS22543 (fragment) [CAL5408057.1]
  CSL618_LOCUS38452 [CAL5442407.1]
  CSZJ_LOCUS10328 [CAL5385048.1]
  CSL618_LOCUS19679 [CAL5402264.1]
  CSL618_LOCUS2413 [CAL5366201.1]
  CSZJ_LOCUS10161 [CAL5384710.1]
  CSL618_LOCUS10370 [CAL5383449.1]
  CSZJ_LOCUS5297 [CAL5374904.1]
  CSL618_LOCUS2412 [CAL5366199.1]
  CSL618_LOCUS7052 [CAL5377016.1]
  CSL618_LOCUS32817 [CAL5430433.1]
  CSL618_LOCUS27623 [CAL5418476.1]
  CSZJ_LOCUS12946 [CAL5389697.1]
  CSL618_LOCUS34281 [CAL5433024.1]
  CSL618_LOCUS34283 [CAL5433028.1]
GH188
  CSL618_LOCUS38255 [CAL5442009.1]
GHnc
  CSL618_LOCUS19837 [CAL5405044.1]
  CSL618_LOCUS25228 (fragment) [CAL5415753.1]
  CSZJ_LOCUS12451 [CAL5389200.1]
  CSL618_LOCUS10042 [CAL5382199.1]
  CSZJ_LOCUS9825 [CAL5383130.1]
GHnc+CBM43
  CSZJ_LOCUS4235 (fragment) [CAL5372764.1]
  CSZJ_LOCUS2643 (fragment) [CAL5369392.1]
  CSL618_LOCUS2674 [CAL5366729.1]
  CSL618_LOCUS4286 (fragment) [CAL5370977.1]
GHnc+CBMnc
  CSL618_LOCUS24702 [CAL5412694.1]
GHnc+GHnc+GH3
  CSZJ_LOCUS10845 [CAL5386088.1]
GHnc+GT64
  CSL618_LOCUS373 [CAL5363412.1]
  CSZJ_LOCUS369 [CAL5365465.1]
GT1
  CSZJ_LOCUS3224 [CAL5369976.1]
  CSL618_LOCUS39067 (fragment) [CAL5443118.1]
  CSL618_LOCUS18104 [CAL5400681.1]
  CSL618_LOCUS34919 [CAL5435019.1]
  CSL618_LOCUS40685 (fragment) [CAL5444743.1]
  CSZJ_LOCUS11780 (fragment) [CAL5387960.1]
  CSL618_LOCUS26000 (fragment) [CAL5416840.1]
  CSL618_LOCUS14652 (fragment) [CAL5393957.1]
  CSL618_LOCUS31528 [CAL5427057.1]
  CSL618_LOCUS30835 [CAL5426361.1]
  CSL618_LOCUS30728 [CAL5426254.1]
  CSZJ_LOCUS4931 [CAL5374160.1]
  CSL618_LOCUS10191 [CAL5383269.1]
  CSL618_LOCUS25999 [CAL5416839.1]
  CSZJ_LOCUS3965 [CAL5372216.1]
  CSL618_LOCUS30683 [CAL5426209.1]
  CSL618_LOCUS31668 (fragment) [CAL5427197.1]
  CSL618_LOCUS25993 [CAL5416833.1]
  CSL618_LOCUS10987 (fragment) [CAL5384071.1]
  CSL618_LOCUS34273 (fragment) [CAL5433008.1]
  CSL618_LOCUS18386 [CAL5400965.1]
  CSZJ_LOCUS4840 [CAL5373978.1]
  CSZJ_LOCUS8264 (fragment) [CAL5380692.1]
  CSL618_LOCUS11173 (fragment) [CAL5384281.1]
  CSL618_LOCUS6626 [CAL5375161.1]
  CSL618_LOCUS29045 [CAL5422282.1]
  CSL618_LOCUS2906 [CAL5367199.1]
  CSL618_LOCUS13409 (fragment) [CAL5388781.1]
  CSZJ_LOCUS9376 [CAL5382674.1]
  CSL618_LOCUS10994 [CAL5384079.1]
  CSL618_LOCUS1129 [CAL5364171.1]
  CSZJ_LOCUS342 [CAL5365411.1]
  CSL618_LOCUS7732 [CAL5377703.1]
  CSL618_LOCUS31694 (fragment) [CAL5427224.1]
  CSZJ_LOCUS7408 [CAL5378977.1]
  CSL618_LOCUS11172 [CAL5384279.1]
  CSZJ_LOCUS6562 [CAL5376567.1]
  CSZJ_LOCUS1812 (fragment) [CAL5368364.1]
  CSZJ_LOCUS10768 (fragment) [CAL5385934.1]
  CSL618_LOCUS10995 (fragment) [CAL5384080.1]
  CSL618_LOCUS12099 [CAL5386143.1]
  CSL618_LOCUS34920 [CAL5435021.1]
  CSL618_LOCUS695 [CAL5363734.1]
  CSZJ_LOCUS8352 [CAL5380868.1]
  CSL618_LOCUS19056 (fragment) [CAL5401637.1]
  CSZJ_LOCUS1207 (fragment) [CAL5367148.1]
  CSZJ_LOCUS10777 (fragment) [CAL5385952.1]
  CSZJ_LOCUS7382 [CAL5378925.1]
  CSL618_LOCUS40684 (fragment) [CAL5444742.1]
  CSL618_LOCUS10974 [CAL5384059.1]
  CSL618_LOCUS3295 [CAL5367979.1]
  CSL618_LOCUS875 [CAL5363915.1]
  CSL618_LOCUS29962 [CAL5423240.1]
  CSL618_LOCUS340 (fragment) [CAL5363379.1]
  CSZJ_LOCUS11782 [CAL5387964.1]
  CSL618_LOCUS28173 [CAL5421406.1]
  CSL618_LOCUS1169 [CAL5364211.1]
  CSZJ_LOCUS1208 [CAL5367154.1]
  CSL618_LOCUS12951 (fragment) [CAL5387859.1]
  CSZJ_LOCUS10769 [CAL5385936.1]
  CSL618_LOCUS32755 [CAL5430371.1]
  CSL618_LOCUS17018 [CAL5399185.1]
  CSL618_LOCUS18482 (fragment) [CAL5401062.1]
  CSZJ_LOCUS4969 (fragment) [CAL5374236.1]
  CSZJ_LOCUS13136 [CAL5389888.1]
  CSL618_LOCUS15652 (fragment) [CAL5394960.1]
  CSZJ_LOCUS340 [CAL5365407.1]
  CSL618_LOCUS683 [CAL5363722.1]
  CSL618_LOCUS18702 [CAL5401282.1]
  CSL618_LOCUS31667 (fragment) [CAL5427196.1]
  CSL618_LOCUS18381 [CAL5400959.1]
  CSL618_LOCUS10992 (fragment) [CAL5384077.1]
  CSL618_LOCUS31696 [CAL5427226.1]
  CSZJ_LOCUS335 (fragment) [CAL5365397.1]
  CSZJ_LOCUS12631 [CAL5389382.1]
  CSL618_LOCUS12205 (fragment) [CAL5386355.1]
  CSZJ_LOCUS13131 [CAL5389884.1]
  CSZJ_LOCUS1209 [CAL5367156.1]
  CSL618_LOCUS11986 [CAL5385915.1]
  CSL618_LOCUS40989 [CAL5445047.1]
  CSL618_LOCUS18382 [CAL5400961.1]
  CSZJ_LOCUS7388 [CAL5378937.1]
  CSL618_LOCUS3162 [CAL5367711.1]
  CSZJ_LOCUS336 [CAL5365399.1]
  CSL618_LOCUS18100 [CAL5400677.1]
  CSL618_LOCUS29036 [CAL5422273.1]
  CSL618_LOCUS38327 (fragment) [CAL5442157.1]
  CSL618_LOCUS336 [CAL5363375.1]
  CSL618_LOCUS15654 [CAL5394963.1]
  CSL618_LOCUS5192 [CAL5372285.1]
  CSL618_LOCUS26011 [CAL5416851.1]
  CSL618_LOCUS30836 [CAL5426362.1]
  CSL618_LOCUS15181 (fragment) [CAL5394488.1]
  CSZJ_LOCUS9972 [CAL5384328.1]
  CSL618_LOCUS15183 [CAL5394489.1]
  CSL618_LOCUS10975 (fragment) [CAL5384060.1]
  CSL618_LOCUS11486 [CAL5384909.1]
  CSZJ_LOCUS11279 [CAL5386956.1]
  CSL618_LOCUS11980 [CAL5385903.1]
  CSZJ_LOCUS11897 [CAL5388194.1]
  CSL618_LOCUS3131 [CAL5367649.1]
  CSZJ_LOCUS9361 [CAL5382659.1]
  CSL618_LOCUS12867 [CAL5387689.1]
  CSL618_LOCUS7640 [CAL5377611.1]
  CSZJ_LOCUS4944 [CAL5374186.1]
  CSL618_LOCUS5194 (fragment) [CAL5372289.1]
  CSL618_LOCUS4896 [CAL5371691.1]
  CSL618_LOCUS29963 [CAL5423242.1]
  CSL618_LOCUS17563 (fragment) [CAL5400137.1]
  CSZJ_LOCUS3070 [CAL5369821.1]
  CSL618_LOCUS10977 [CAL5384062.1]
  CSZJ_LOCUS11065 (fragment) [CAL5386528.1]
  CSL618_LOCUS29040 [CAL5422277.1]
  CSL618_LOCUS33821 [CAL5432098.1]
  CSL618_LOCUS9608 [CAL5381325.1]
  CSL618_LOCUS4893 [CAL5371685.1]
  CSL618_LOCUS30730 [CAL5426256.1]
  CSL618_LOCUS9613 [CAL5381335.1]
  CSL618_LOCUS30682 [CAL5426208.1]
  CSZJ_LOCUS6565 [CAL5376570.1]
  CSZJ_LOCUS10771 (fragment) [CAL5385940.1]
  CSZJ_LOCUS6954 (fragment) [CAL5378057.1]
  CSL618_LOCUS31525 [CAL5427054.1]
  CSL618_LOCUS10990 [CAL5384075.1]
  CSL618_LOCUS34274 (fragment) [CAL5433010.1]
  CSL618_LOCUS31527 (fragment) [CAL5427056.1]
  CSL618_LOCUS30684 [CAL5426210.1]
  CSZJ_LOCUS11894 [CAL5388188.1]
  CSZJ_LOCUS9368 [CAL5382666.1]
  CSZJ_LOCUS6560 (fragment) [CAL5376565.1]
  CSL618_LOCUS1876 [CAL5365124.1]
  CSL618_LOCUS21368 [CAL5406874.1]
  CSL618_LOCUS4013 [CAL5370701.1]
  CSL618_LOCUS26761 [CAL5417608.1]
  CSL618_LOCUS15536 [CAL5394843.1]
  CSZJ_LOCUS3992 [CAL5372270.1]
  CSL618_LOCUS343 [CAL5363382.1]
  CSZJ_LOCUS4814 (fragment) [CAL5373926.1]
  CSL618_LOCUS31693 [CAL5427223.1]
  CSZJ_LOCUS678 [CAL5366086.1]
  CSL618_LOCUS7442 (fragment) [CAL5377411.1]
  CSL618_LOCUS38666 [CAL5442715.1]
  CSZJ_LOCUS10784 (fragment) [CAL5385966.1]
  CSZJ_LOCUS327 [CAL5365377.1]
  CSL618_LOCUS29041 (fragment) [CAL5422278.1]
  CSL618_LOCUS26004 (fragment) [CAL5416842.1]
  CSL618_LOCUS1397 [CAL5364440.1]
  CSL618_LOCUS19191 (fragment) [CAL5401774.1]
  CSZJ_LOCUS328 [CAL5365379.1]
  CSL618_LOCUS29965 [CAL5423246.1]
GT1
  CSZJ_LOCUS1906 (fragment) [CAL5368552.1]
  CSL618_LOCUS694 (fragment) [CAL5363732.1]
  CSL618_LOCUS15182 (fragment) [CAL5394487.1]
  CSL618_LOCUS15660 [CAL5394968.1]
  CSL618_LOCUS7849 [CAL5377820.1]
  CSZJ_LOCUS9362 [CAL5382660.1]
  CSL618_LOCUS25996 [CAL5416836.1]
  CSL618_LOCUS29046 [CAL5422283.1]
  CSZJ_LOCUS3066 [CAL5369817.1]
  CSL618_LOCUS21920 [CAL5407429.1]
  CSL618_LOCUS7728 [CAL5377699.1]
  CSL618_LOCUS10976 (fragment) [CAL5384061.1]
  CSL618_LOCUS31262 (fragment) [CAL5426790.1]
  CSZJ_LOCUS2858 [CAL5369609.1]
  CSL618_LOCUS687 [CAL5363726.1]
  CSZJ_LOCUS6563 (fragment) [CAL5376568.1]
  CSL618_LOCUS9609 [CAL5381327.1]
  CSL618_LOCUS688 [CAL5363727.1]
  CSZJ_LOCUS3990 (fragment) [CAL5372266.1]
  CSL618_LOCUS23345 [CAL5411330.1]
  CSZJ_LOCUS1811 [CAL5368362.1]
  CSL618_LOCUS7441 [CAL5377410.1]
  CSL618_LOCUS10412 (fragment) [CAL5383491.1]
  CSL618_LOCUS15534 [CAL5394841.1]
  CSL618_LOCUS1395 [CAL5364438.1]
  CSZJ_LOCUS11784 [CAL5387968.1]
  CSL618_LOCUS693 (fragment) [CAL5363731.1]
  CSL618_LOCUS32600 [CAL5430216.1]
  CSL618_LOCUS11985 [CAL5385911.1]
  CSL618_LOCUS31531 (fragment) [CAL5427060.1]
  CSL618_LOCUS30834 [CAL5426360.1]
  CSL618_LOCUS1279 [CAL5364324.1]
  CSL618_LOCUS9611 [CAL5381331.1]
  CSL618_LOCUS26010 [CAL5416850.1]
  CSZJ_LOCUS2856 [CAL5369607.1]
  CSL618_LOCUS26009 [CAL5416849.1]
  CSL618_LOCUS23106 (fragment) [CAL5411090.1]
  CSL618_LOCUS23347 [CAL5411333.1]
  CSL618_LOCUS13405 [CAL5388773.1]
  CSL618_LOCUS15531 [CAL5394838.1]
  CSL618_LOCUS5010 [CAL5371921.1]
  CSZJ_LOCUS10242 [CAL5384874.1]
  CSL618_LOCUS30664 (fragment) [CAL5426190.1]
  CSZJ_LOCUS8020 [CAL5380200.1]
  CSL618_LOCUS31268 [CAL5426796.1]
  CSZJ_LOCUS10782 (fragment) [CAL5385962.1]
  CSL618_LOCUS6621 [CAL5375151.1]
  CSL618_LOCUS342 (fragment) [CAL5363381.1]
  CSZJ_LOCUS10473 [CAL5385338.1]
  CSL618_LOCUS18384 [CAL5400963.1]
  CSL618_LOCUS7731 [CAL5377702.1]
  CSL618_LOCUS345 [CAL5363384.1]
  CSZJ_LOCUS11015 [CAL5386428.1]
  CSL618_LOCUS7435 [CAL5377404.1]
  CSL618_LOCUS13408 [CAL5388779.1]
  CSL618_LOCUS18110 [CAL5400687.1]
  CSZJ_LOCUS10766 (fragment) [CAL5385930.1]
  CSL618_LOCUS5024 [CAL5371949.1]
  CSL618_LOCUS347 [CAL5363386.1]
  CSL618_LOCUS12865 [CAL5387683.1]
  CSL618_LOCUS10985 (fragment) [CAL5384070.1]
  CSL618_LOCUS30665 (fragment) [CAL5426191.1]
  CSL618_LOCUS9606 [CAL5381321.1]
  CSL618_LOCUS29967 [CAL5423250.1]
  CSL618_LOCUS13402 (fragment) [CAL5388767.1]
  CSL618_LOCUS3136 (fragment) [CAL5367659.1]
  CSL618_LOCUS13401 (fragment) [CAL5388765.1]
  CSZJ_LOCUS11783 [CAL5387966.1]
  CSL618_LOCUS40983 (fragment) [CAL5445041.1]
  CSL618_LOCUS29037 [CAL5422274.1]
  CSL618_LOCUS4037 [CAL5370726.1]
  CSZJ_LOCUS10775 (fragment) [CAL5385948.1]
  CSL618_LOCUS11291 (fragment) [CAL5384517.1]
  CSL618_LOCUS346 [CAL5363385.1]
  CSL618_LOCUS10980 [CAL5384065.1]
  CSL618_LOCUS15452 [CAL5394759.1]
  CSZJ_LOCUS3069 (fragment) [CAL5369820.1]
  CSZJ_LOCUS3301 [CAL5370054.1]
  CSL618_LOCUS1281 [CAL5364326.1]
  CSL618_LOCUS26619 (fragment) [CAL5417466.1]
  CSZJ_LOCUS3067 (fragment) [CAL5369818.1]
  CSZJ_LOCUS674 [CAL5366078.1]
  CSZJ_LOCUS330 (fragment) [CAL5365383.1]
  CSZJ_LOCUS10790 [CAL5385978.1]
  CSL618_LOCUS16845 [CAL5398839.1]
  CSZJ_LOCUS7672 (fragment) [CAL5379505.1]
  CSL618_LOCUS26955 (fragment) [CAL5417804.1]
  CSL618_LOCUS1877 (fragment) [CAL5365126.1]
  CSL618_LOCUS10978 (fragment) [CAL5384063.1]
  CSZJ_LOCUS4929 [CAL5374156.1]
  CSL618_LOCUS26005 (fragment) [CAL5416843.1]
  CSZJ_LOCUS11900 [CAL5388200.1]
  CSZJ_LOCUS1112 [CAL5366958.1]
  CSL618_LOCUS685 [CAL5363724.1]
  CSL618_LOCUS18383 [CAL5400962.1]
  CSZJ_LOCUS5118 [CAL5374538.1]
  CSL618_LOCUS20401 [CAL5405902.1]
  CSZJ_LOCUS341 (fragment) [CAL5365409.1]
  CSZJ_LOCUS10781 (fragment) [CAL5385960.1]
  CSL618_LOCUS10981 (fragment) [CAL5384066.1]
  CSL618_LOCUS29970 [CAL5423256.1]
  CSL618_LOCUS341 (fragment) [CAL5363380.1]
  CSL618_LOCUS29101 [CAL5422338.1]
  CSZJ_LOCUS11788 [CAL5387974.1]
  CSL618_LOCUS3135 (fragment) [CAL5367657.1]
  CSL618_LOCUS40599 [CAL5444656.1]
  CSZJ_LOCUS331 [CAL5365385.1]
  CSL618_LOCUS3132 (fragment) [CAL5367651.1]
  CSZJ_LOCUS669 [CAL5366068.1]
  CSZJ_LOCUS3093 [CAL5369844.1]
  CSL618_LOCUS6618 [CAL5375145.1]
  CSL618_LOCUS7462 (fragment) [CAL5377432.1]
  CSZJ_LOCUS4844 [CAL5373986.1]
  CSZJ_LOCUS10779 (fragment) [CAL5385956.1]
  CSL618_LOCUS11243 [CAL5384421.1]
  CSZJ_LOCUS10787 [CAL5385972.1]
  CSL618_LOCUS17364 [CAL5399881.1]
  CSL618_LOCUS29986 [CAL5423288.1]
  CSL618_LOCUS29043 [CAL5422280.1]
  CSL618_LOCUS31533 [CAL5427062.1]
  CSL618_LOCUS8335 [CAL5378772.1]
  CSL618_LOCUS21107 (fragment) [CAL5406613.1]
  CSL618_LOCUS10190 [CAL5383268.1]
  CSL618_LOCUS13397 (fragment) [CAL5388757.1]
  CSL618_LOCUS6524 [CAL5374957.1]
  CSL618_LOCUS10683 [CAL5383764.1]
  CSL618_LOCUS33822 [CAL5432100.1]
  CSZJ_LOCUS10783 (fragment) [CAL5385964.1]
  CSL618_LOCUS26013 [CAL5416853.1]
  CSL618_LOCUS27574 (fragment) [CAL5418426.1]
  CSZJ_LOCUS7673 [CAL5379507.1]
  CSL618_LOCUS37156 [CAL5439799.1]
  CSL618_LOCUS40985 [CAL5445043.1]
  CSL618_LOCUS38615 [CAL5442664.1]
  CSZJ_LOCUS11014 (fragment) [CAL5386422.1]
  CSL618_LOCUS15655 [CAL5394961.1]
  CSL618_LOCUS11981 [CAL5385905.1]
  CSL618_LOCUS26287 [CAL5417131.1]
  CSZJ_LOCUS672 [CAL5366074.1]
  CSL618_LOCUS26007 [CAL5416847.1]
  CSL618_LOCUS21366 [CAL5406872.1]
  CSZJ_LOCUS3806 [CAL5371896.1]
  CSZJ_LOCUS10780 (fragment) [CAL5385958.1]
  CSL618_LOCUS12868 [CAL5387691.1]
  CSL618_LOCUS33818 [CAL5432092.1]
  CSL618_LOCUS9569 [CAL5381247.1]
  CSZJ_LOCUS10770 (fragment) [CAL5385938.1]
  CSL618_LOCUS29968 [CAL5423252.1]
  CSZJ_LOCUS4842 [CAL5373982.1]
  CSL618_LOCUS31526 [CAL5427055.1]
GT1
  CSZJ_LOCUS7387 (fragment) [CAL5378935.1]
  CSL618_LOCUS9615 [CAL5381339.1]
  CSZJ_LOCUS10474 (fragment) [CAL5385342.1]
  CSL618_LOCUS26014 [CAL5416854.1]
  CSZJ_LOCUS9365 [CAL5382663.1]
  CSL618_LOCUS21923 (fragment) [CAL5407431.1]
  CSL618_LOCUS10982 (fragment) [CAL5384067.1]
  CSL618_LOCUS12866 [CAL5387687.1]
  CSL618_LOCUS36434 [CAL5438076.1]
  CSL618_LOCUS4036 (fragment) [CAL5370725.1]
  CSL618_LOCUS9605 [CAL5381319.1]
  CSL618_LOCUS10036 [CAL5382185.1]
  CSL618_LOCUS21881 [CAL5407389.1]
  CSZJ_LOCUS1815 [CAL5368370.1]
  CSL618_LOCUS1130 (fragment) [CAL5364172.1]
  CSL618_LOCUS1884 (fragment) [CAL5365140.1]
  CSZJ_LOCUS1330 [CAL5367396.1]
  CSL618_LOCUS31397 [CAL5426925.1]
  CSL618_LOCUS9570 (fragment) [CAL5381249.1]
  CSL618_LOCUS9612 [CAL5381333.1]
  CSZJ_LOCUS9971 [CAL5384326.1]
  CSL618_LOCUS18023 [CAL5400600.1]
  CSL618_LOCUS10997 [CAL5384083.1]
  CSL618_LOCUS3872 [CAL5370559.1]
  CSL618_LOCUS33820 (fragment) [CAL5432096.1]
  CSL618_LOCUS31731 [CAL5427261.1]
  CSZJ_LOCUS10789 [CAL5385976.1]
  CSL618_LOCUS7794 (fragment) [CAL5377765.1]
  CSZJ_LOCUS9359 [CAL5382657.1]
  CSZJ_LOCUS1329 [CAL5367392.1]
  CSZJ_LOCUS323 [CAL5365373.1]
  CSZJ_LOCUS7383 [CAL5378927.1]
  CSL618_LOCUS17665 [CAL5400239.1]
  CSL618_LOCUS18101 (fragment) [CAL5400678.1]
  CSL618_LOCUS13403 [CAL5388769.1]
  CSL618_LOCUS31267 (fragment) [CAL5426795.1]
  CSL618_LOCUS30663 [CAL5426189.1]
  CSL618_LOCUS23346 [CAL5411331.1]
  CSL618_LOCUS17663 [CAL5400237.1]
  CSL618_LOCUS5011 [CAL5371923.1]
  CSZJ_LOCUS10955 [CAL5386308.1]
  CSL618_LOCUS32602 (fragment) [CAL5430218.1]
  CSZJ_LOCUS9370 [CAL5382668.1]
  CSL618_LOCUS30426 (fragment) [CAL5425951.1]
  CSL618_LOCUS10685 [CAL5383766.1]
  CSL618_LOCUS689 [CAL5363728.1]
  CSL618_LOCUS31695 [CAL5427225.1]
  CSL618_LOCUS5190 (fragment) [CAL5372281.1]
  CSL618_LOCUS38672 [CAL5442721.1]
  CSL618_LOCUS13398 [CAL5388759.1]
  CSZJ_LOCUS297 (fragment) [CAL5365321.1]
  CSL618_LOCUS2908 [CAL5367203.1]
  CSL618_LOCUS17363 (fragment) [CAL5399877.1]
  CSL618_LOCUS1124 [CAL5364166.1]
  CSL618_LOCUS37363 [CAL5440213.1]
  CSL618_LOCUS6622 [CAL5375153.1]
  CSL618_LOCUS7436 [CAL5377405.1]
  CSL618_LOCUS16782 [CAL5398711.1]
  CSL618_LOCUS33819 [CAL5432094.1]
  CSZJ_LOCUS679 [CAL5366088.1]
  CSZJ_LOCUS12630 [CAL5389381.1]
  CSZJ_LOCUS337 (fragment) [CAL5365401.1]
  CSL618_LOCUS26950 [CAL5417799.1]
  CSL618_LOCUS3134 [CAL5367655.1]
  CSL618_LOCUS15186 [CAL5394492.1]
  CSZJ_LOCUS12015 (fragment) [CAL5388430.1]
  CSZJ_LOCUS1072 [CAL5366878.1]
  CSL618_LOCUS8095 (fragment) [CAL5378292.1]
  CSL618_LOCUS33328 [CAL5431104.1]
  CSL618_LOCUS15451 [CAL5394758.1]
  CSZJ_LOCUS6581 (fragment) [CAL5376586.1]
  CSZJ_LOCUS5119 [CAL5374540.1]
  CSZJ_LOCUS10776 (fragment) [CAL5385950.1]
  CSL618_LOCUS15656 (fragment) [CAL5394964.1]
  CSL618_LOCUS15454 [CAL5394761.1]
  CSL618_LOCUS29039 [CAL5422276.1]
  CSZJ_LOCUS333 (fragment) [CAL5365389.1]
  CSZJ_LOCUS10763 [CAL5385924.1]
  CSZJ_LOCUS324 [CAL5365375.1]
  CSL618_LOCUS15659 [CAL5394967.1]
  CSZJ_LOCUS829 [CAL5366390.1]
  CSL618_LOCUS11979 [CAL5385901.1]
  CSL618_LOCUS30089 [CAL5423496.1]
  CSL618_LOCUS15187 [CAL5394493.1]
  CSL618_LOCUS334 [CAL5363373.1]
  CSL618_LOCUS10996 (fragment) [CAL5384081.1]
  CSL618_LOCUS21108 (fragment) [CAL5406614.1]
  CSL618_LOCUS29966 [CAL5423248.1]
  CSL618_LOCUS26951 [CAL5417800.1]
  CSL618_LOCUS26006 [CAL5416844.1]
  CSL618_LOCUS11242 (fragment) [CAL5384419.1]
  CSL618_LOCUS6624 [CAL5375157.1]
  CSL618_LOCUS40984 (fragment) [CAL5445042.1]
  CSL618_LOCUS18319 [CAL5400898.1]
  CSZJ_LOCUS7386 (fragment) [CAL5378933.1]
  CSL618_LOCUS25995 [CAL5416835.1]
  CSZJ_LOCUS10785 (fragment) [CAL5385968.1]
  CSZJ_LOCUS4809 (fragment) [CAL5373916.1]
  CSZJ_LOCUS9360 [CAL5382658.1]
  CSL618_LOCUS4922 [CAL5371747.1]
  CSL618_LOCUS26762 (fragment) [CAL5417613.1]
  CSL618_LOCUS30727 (fragment) [CAL5426253.1]
  CSL618_LOCUS10989 [CAL5384074.1]
  CSL618_LOCUS26012 [CAL5416852.1]
  CSZJ_LOCUS12605 (fragment) [CAL5389356.1]
  CSL618_LOCUS4923 [CAL5371745.1]
  CSZJ_LOCUS4806 [CAL5373910.1]
  CSL618_LOCUS28678 [CAL5421914.1]
  CSL618_LOCUS29470 (fragment) [CAL5422707.1]
  CSL618_LOCUS40641 [CAL5444698.1]
  CSZJ_LOCUS3068 (fragment) [CAL5369819.1]
  CSL618_LOCUS18106 [CAL5400683.1]
  CSZJ_LOCUS3966 [CAL5372218.1]
  CSZJ_LOCUS6559 (fragment) [CAL5376564.1]
  CSZJ_LOCUS3094 [CAL5369845.1]
  CSL618_LOCUS5195 [CAL5372291.1]
  CSZJ_LOCUS5117 (fragment) [CAL5374536.1]
  CSL618_LOCUS18917 [CAL5401498.1]
  CSZJ_LOCUS12629 (fragment) [CAL5389380.1]
  CSL618_LOCUS26953 [CAL5417802.1]
  CSZJ_LOCUS7666 [CAL5379493.1]
  CSL618_LOCUS9610 (fragment) [CAL5381329.1]
  CSZJ_LOCUS9749 [CAL5383054.1]
  CSL618_LOCUS40987 [CAL5445045.1]
  CSL618_LOCUS27075 (fragment) [CAL5417925.1]
  CSL618_LOCUS3164 [CAL5367715.1]
  CSZJ_LOCUS12628 [CAL5389379.1]
  CSL618_LOCUS18731 [CAL5401312.1]
  CSZJ_LOCUS10954 (fragment) [CAL5386306.1]
  CSL618_LOCUS335 (fragment) [CAL5363374.1]
  CSZJ_LOCUS12018 (fragment) [CAL5388436.1]
  CSL618_LOCUS21919 [CAL5407427.1]
  CSZJ_LOCUS4811 [CAL5373920.1]
  CSL618_LOCUS29971 [CAL5423258.1]
  CSZJ_LOCUS670 (fragment) [CAL5366070.1]
  CSL618_LOCUS9616 (fragment) [CAL5381341.1]
  CSZJ_LOCUS10773 (fragment) [CAL5385944.1]
  CSZJ_LOCUS3805 [CAL5371894.1]
  CSL618_LOCUS24470 (fragment) [CAL5412459.1]
  CSZJ_LOCUS1077 [CAL5366888.1]
  CSL618_LOCUS12093 [CAL5386131.1]
  CSZJ_LOCUS13137 [CAL5389889.1]
  CSZJ_LOCUS322 (fragment) [CAL5365371.1]
  CSL618_LOCUS8427 [CAL5378958.1]
  CSL618_LOCUS21922 [CAL5407430.1]
  CSL618_LOCUS26369 [CAL5417214.1]
  CSL618_LOCUS16606 (fragment) [CAL5398351.1]
  CSL618_LOCUS698 [CAL5363737.1]
  CSZJ_LOCUS7780 [CAL5379721.1]
  CSZJ_LOCUS2859 [CAL5369610.1]
GT1
  CSZJ_LOCUS10199 (fragment) [CAL5384786.1]
  CSL618_LOCUS15453 [CAL5394760.1]
  CSL618_LOCUS2909 [CAL5367207.1]
  CSL618_LOCUS25994 [CAL5416834.1]
  CSL618_LOCUS11174 [CAL5384283.1]
  CSZJ_LOCUS5120 [CAL5374542.1]
  CSZJ_LOCUS7675 [CAL5379511.1]
  CSZJ_LOCUS10788 [CAL5385974.1]
  CSL618_LOCUS18385 [CAL5400964.1]
  CSZJ_LOCUS334 [CAL5365391.1]
  CSL618_LOCUS12097 [CAL5386139.1]
  CSL618_LOCUS339 (fragment) [CAL5363378.1]
  CSL618_LOCUS25998 [CAL5416838.1]
  CSL618_LOCUS29969 (fragment) [CAL5423254.1]
  CSL618_LOCUS1980 (fragment) [CAL5365332.1]
  CSL618_LOCUS3873 [CAL5370560.1]
  CSL618_LOCUS35243 [CAL5435677.1]
  CSZJ_LOCUS332 (fragment) [CAL5365387.1]
  CSL618_LOCUS7733 [CAL5377704.1]
  CSZJ_LOCUS1332 [CAL5367398.1]
  CSL618_LOCUS10451 [CAL5383530.1]
  CSZJ_LOCUS7389 (fragment) [CAL5378939.1]
  CSL618_LOCUS18107 [CAL5400684.1]
  CSL618_LOCUS26954 [CAL5417803.1]
  CSL618_LOCUS10998 [CAL5384084.1]
  CSZJ_LOCUS343 [CAL5365413.1]
  CSL618_LOCUS18392 [CAL5400971.1]
  CSL618_LOCUS1280 [CAL5364325.1]
  CSZJ_LOCUS10950 [CAL5386298.1]
  CSZJ_LOCUS9378 [CAL5382676.1]
  CSL618_LOCUS684 [CAL5363723.1]
  CSL618_LOCUS25930 [CAL5416770.1]
  CSL618_LOCUS32899 [CAL5430516.1]
  CSL618_LOCUS28676 [CAL5421912.1]
  CSL618_LOCUS2016 (fragment) [CAL5365404.1]
  CSZJ_LOCUS4812 (fragment) [CAL5373922.1]
  CSL618_LOCUS15535 [CAL5394842.1]
  CSL618_LOCUS30956 [CAL5426482.1]
  CSL618_LOCUS13396 (fragment) [CAL5388755.1]
  CSL618_LOCUS4921 [CAL5371743.1]
  CSL618_LOCUS12441 (fragment) [CAL5386833.1]
  CSL618_LOCUS338 [CAL5363376.1]
  CSL618_LOCUS15906 [CAL5395216.1]
  CSZJ_LOCUS673 [CAL5366076.1]
  CSL618_LOCUS11982 (fragment) [CAL5385907.1]
  CSL618_LOCUS26003 (fragment) [CAL5416841.1]
  CSL618_LOCUS32601 (fragment) [CAL5430217.1]
  CSZJ_LOCUS9364 [CAL5382662.1]
  CSL618_LOCUS30677 [CAL5426203.1]
  CSL618_LOCUS15519 [CAL5394826.1]
  CSL618_LOCUS4035 (fragment) [CAL5370724.1]
  CSL618_LOCUS15915 [CAL5395225.1]
  CSZJ_LOCUS10772 (fragment) [CAL5385942.1]
  CSL618_LOCUS7793 (fragment) [CAL5377764.1]
  CSZJ_LOCUS10953 [CAL5386304.1]
  CSZJ_LOCUS9816 [CAL5383124.1]
GT1+GT1
  CSL618_LOCUS3137 (fragment) [CAL5367661.1]
  CSL618_LOCUS1881 (fragment) [CAL5365134.1]
  CSL618_LOCUS11176 (fragment) [CAL5384287.1]
  CSZJ_LOCUS10951 (fragment) [CAL5386300.1]
  CSL618_LOCUS34923 (fragment) [CAL5435027.1]
GT2
  CSL618_LOCUS15986 (fragment) [CAL5395296.1]
  CSL618_LOCUS19961 [CAL5405294.1]
  CSL618_LOCUS12049 [CAL5386043.1]
  CSL618_LOCUS362 [CAL5363401.1]
  CSL618_LOCUS30859 [CAL5426385.1]
  CSL618_LOCUS25565 [CAL5416404.1]
  CSZJ_LOCUS8939 [CAL5382044.1]
  CSZJ_LOCUS8938 [CAL5382042.1]
  CSL618_LOCUS39584 [CAL5443638.1]
  CSL618_LOCUS25564 [CAL5416403.1]
  CSL618_LOCUS13647 [CAL5392267.1]
  CSL618_LOCUS34485 (fragment) [CAL5433434.1]
  CSL618_LOCUS38695 (fragment) [CAL5442744.1]
  CSL618_LOCUS15989 (fragment) [CAL5395299.1]
  CSL618_LOCUS38691 (fragment) [CAL5442740.1]
  CSL618_LOCUS34494 (fragment) [CAL5433452.1]
  CSZJ_LOCUS10995 [CAL5386388.1]
  CSL618_LOCUS14850 [CAL5394156.1]
  CSL618_LOCUS23456 [CAL5411441.1]
  CSL618_LOCUS9160 [CAL5380429.1]
  CSL618_LOCUS30404 [CAL5425929.1]
  CSL618_LOCUS34493 (fragment) [CAL5433450.1]
  CSZJ_LOCUS597 [CAL5365924.1]
  CSZJ_LOCUS6870 [CAL5377889.1]
  CSZJ_LOCUS10057 [CAL5384498.1]
  CSL618_LOCUS15985 [CAL5395295.1]
  CSZJ_LOCUS12580 [CAL5389331.1]
  CSL618_LOCUS15982 [CAL5395292.1]
  CSL618_LOCUS1752 [CAL5364876.1]
  CSL618_LOCUS37404 [CAL5440295.1]
  CSL618_LOCUS1674 [CAL5364721.1]
  CSL618_LOCUS3344 [CAL5368079.1]
  CSZJ_LOCUS6368 [CAL5376373.1]
  CSL618_LOCUS31782 [CAL5427353.1]
  CSL618_LOCUS6396 [CAL5374701.1]
  CSL618_LOCUS20769 [CAL5406272.1]
  CSL618_LOCUS6913 [CAL5376876.1]
  CSL618_LOCUS25563 [CAL5416402.1]
  CSL618_LOCUS34627 [CAL5433718.1]
  CSL618_LOCUS10171 (fragment) [CAL5383249.1]
  CSL618_LOCUS33508 (fragment) [CAL5431468.1]
  CSL618_LOCUS13757 (fragment) [CAL5392491.1]
  CSL618_LOCUS23791 [CAL5411779.1]
  CSL618_LOCUS19584 (fragment) [CAL5402169.1]
  CSL618_LOCUS7753 (fragment) [CAL5377724.1]
  CSL618_LOCUS15998 (fragment) [CAL5395302.1]
  CSL618_LOCUS34484 (fragment) [CAL5433432.1]
  CSL618_LOCUS34489 (fragment) [CAL5433442.1]
  CSZJ_LOCUS10587 [CAL5385570.1]
  CSL618_LOCUS20790 (fragment) [CAL5406294.1]
  CSL618_LOCUS14738 [CAL5394044.1]
  CSL618_LOCUS27717 [CAL5418570.1]
  CSL618_LOCUS609 [CAL5363648.1]
  CSL618_LOCUS10807 [CAL5383892.1]
  CSL618_LOCUS26773 [CAL5417620.1]
  CSL618_LOCUS38698 [CAL5442748.1]
  CSZJ_LOCUS11851 [CAL5388102.1]
  CSL618_LOCUS15984 (fragment) [CAL5395294.1]
  CSL618_LOCUS24015 [CAL5412004.1]
  CSL618_LOCUS14737 [CAL5394043.1]
  CSL618_LOCUS27137 [CAL5417988.1]
  CSL618_LOCUS34490 (fragment) [CAL5433444.1]
  CSL618_LOCUS19959 [CAL5405290.1]
  CSL618_LOCUS11224 [CAL5384383.1]
  CSZJ_LOCUS357 [CAL5365441.1]
  CSZJ_LOCUS9940 [CAL5384262.1]
  CSL618_LOCUS12815 [CAL5387585.1]
  CSL618_LOCUS38694 (fragment) [CAL5442743.1]
  CSL618_LOCUS38697 (fragment) [CAL5442746.1]
  CSL618_LOCUS15775 [CAL5395084.1]
  CSL618_LOCUS33893 [CAL5432244.1]
  CSL618_LOCUS9161 [CAL5380431.1]
  CSL618_LOCUS22570 [CAL5408084.1]
  CSL618_LOCUS22627 (fragment) [CAL5410300.1]
  CSL618_LOCUS14851 [CAL5394157.1]
  CSL618_LOCUS24389 [CAL5412379.1]
  CSZJ_LOCUS1678 [CAL5368096.1]
  CSL618_LOCUS37901 [CAL5441291.1]
  CSZJ_LOCUS3278 (fragment) [CAL5370031.1]
  CSL618_LOCUS29085 (fragment) [CAL5422322.1]
  CSL618_LOCUS10273 [CAL5383352.1]
  CSL618_LOCUS38693 [CAL5442742.1]
  CSZJ_LOCUS1597 [CAL5367932.1]
  CSL618_LOCUS37059 (fragment) [CAL5439605.1]

The entry described above is Camellia sinensis (part 2 of 4).